# Cell cycle organisation > DNA replication > preinitiation > MCM replicative DNA helicase complex > component MCM6

Organism: Marchantia polymorpha
Source: MapMan bin assignment (PLAZA 5.0)

Genes assigned to this bin (1):
- Mapoly0119s0016

Identifier: 13.2.1.2.5
Parent bin: Cell cycle organisation > DNA replication > preinitiation > MCM replicative DNA helicase complex
